A KEGG organism pathway
Organism: Pediococcus inopinatus (Prokaryotes > Bacteria > Bacilli > Pediococcus)
Genes are placed on KEGG's reference pathway by orthology. The organism may not use every step.
Only part of this genome's gene assignments is listed here.

Reactions
  (R)-Lipoate => Lipoyl-AMP. ATP + (R)-Lipoate <=> Diphosphate + Lipoyl-AMP (R07770, EC 6.3.1.20). Catalysed by lipoate---protein ligase: PI20285_10865.
  Octanoic acid => [Lipoyl-carrier protein E2]-N6-octanoyl-L-lysine. ATP + Octanoic acid + Lipoyl-carrier protein E2 <=> [Lipoyl-carrier protein E2]-N6-octanoyl-L-lysine + AMP + Diphosphate (R12429, EC 6.3.1.20). Catalysed by lipoate---protein ligase: PI20285_10865.
  (R)-Lipoate => Lipoylprotein. ATP + (R)-Lipoate + Glycine cleavage system H <=> Lipoylprotein + AMP + Diphosphate (R12433, EC 6.3.1.20). Catalysed by lipoate---protein ligase: PI20285_10865.
  Dihydrolipoate => Dihydrolipoyl-AMP. ATP + Dihydrolipoate <=> Dihydrolipoyl-AMP + Diphosphate (R12434). Catalysed by lipoate---protein ligase: PI20285_10865.
  (R)-Lipoate => Enzyme N6-(lipoyl)lysine. ATP + (R)-Lipoate + Lipoyl-carrier protein E2 <=> Enzyme N6-(lipoyl)lysine + AMP + Diphosphate (R12449, EC 6.3.1.20). Catalysed by lipoate---protein ligase: PI20285_10865.

The pathway described above: Lipoic acid metabolism - Pediococcus inopinatus
KEGG pathway pio00785
Class: Metabolism > Metabolism of cofactors and vitamins
